Organism: Zoysia japonica ssp. nagirizaki
Source: MapMan bin assignment (PLAZA 5.0)

Genes assigned to this bin (1):
- Zjn_sc00016.1.g01940.1.sm.mkhc

MapMan bin: Cell wall organisation > cutin and suberin > export > wax lipid exporter (CER5)
Identifier: 21.9.4.2
Parent bin: Cell wall organisation > cutin and suberin > export
